Organism: Larus smithsonianus. Proteins placed by automatic annotation (unreviewed entries).

Other members. Genes: Cyp7a1 (LARSMI_R13553, A0A852GIG4)

Pathway: bile acid biosynthesis (lipid metabolism) in Larus smithsonianus.
